EMBL GEMs Thiolapillus brandeum Hiromi 1: Nucleotide Metabolism
Organism: Thiolapillus brandeum Hiromi 1
3 reactions and 3 genes.
The model file names no subsystems; reactions are grouped by the subsystem or pathway that their identifiers have in BiGG, VMH, KEGG or MetaCyc, so a group may be only a fragment of its pathway.

reaction | equation | compartment | EC | gene rule | PMID
Adenylate kinase (Inorganic triphosphate) | AMP + Inorganic triphosphate <=> ADP + Diphosphate | cytosol | 2.7.4.3 | WP_041065720.1 | -
CMP deaminase | CMP + H+ + H2O => Ammonium + UMP | cytosol | 3.5.4.12 | WP_041071076.1 | -
5-Methylcytosine aminohydrolase | H+ + H2O + 5-Methylcytosine <=> Ammonium + Thymine | cytosol | 3.5.4.1 | WP_041068374.1 | -